A KEGG organism pathway
Organism: Neisseria mucosa FDAARGOS_260 (Prokaryotes > Bacteria > Betaproteobacteria > Neisseria)
Genes are placed on KEGG's reference pathway by orthology. The organism may not use every step.

Genes:
- recJ (A6J88_13350): single-stranded-DNA-specific exonuclease RecJ [K07462; EC 3.1.-.-]
- A6J88_09005: single-stranded DNA-binding protein [K03111]
- recO (A6J88_06200): DNA repair protein RecO [K03584]
- A6J88_10165: recombination protein RecR [K06187]
- recA (A6J88_11115): recombinase RecA [K03553]
- A6J88_01900: DNA polymerase I [K02335; EC 2.7.7.7]
- A6J88_03655: Holliday junction branch migration protein RuvA [K03550]
- A6J88_10375: Holliday junction branch migration DNA helicase RuvB [K03551; EC 5.6.2.4]
- A6J88_05950: crossover junction endodeoxyribonuclease RuvC [K01159; EC 3.1.21.10]
- A6J88_01240: ATP-dependent DNA helicase RecG [K03655; EC 5.6.2.4]
- recB (A6J88_09770): exodeoxyribonuclease V subunit beta [K03582; EC 3.1.11.5]
- recC (A6J88_06925): exodeoxyribonuclease V subunit gamma [K03583; EC 3.1.11.5]
- recD (A6J88_11400): exodeoxyribonuclease V subunit alpha [K03581; EC 3.1.11.5]
- A6J88_06140: DNA polymerase III subunit alpha [K02337; EC 2.7.7.7]
- A6J88_05430: DNA polymerase III subunit beta [K02338; EC 2.7.7.7]
- A6J88_06215: DNA polymerase III subunit gamma/tau [K02343; EC 2.7.7.7]
- A6J88_05455: DNA polymerase III subunit delta [K02340; EC 2.7.7.7]
- holB (A6J88_12705): DNA polymerase III subunit delta' [K02341; EC 2.7.7.7]
- A6J88_12410: DNA polymerase III subunit epsilon [K02342; EC 2.7.7.7]
- dnaQ (A6J88_08260): DNA polymerase III subunit epsilon [K02342; EC 2.7.7.7]
- A6J88_11665: DNA polymerase III subunit chi [K02339; EC 2.7.7.7]
- A6J88_00540: primosomal protein N' [K04066; EC 5.6.2.4]
- priB (A6J88_06250): primosomal replication protein N [K02686]

This pathway is Homologous recombination - Neisseria mucosa FDAARGOS_260.
KEGG pathway nsi03440
Class: Genetic Information Processing > Replication and repair
